Cell cycle organisation > mitosis and meiosis > meiotic recombination > DNA strand exchange
Petunia axillaris, MapMan bin assignment (PLAZA 5.0)

Identifier: 13.3.5.4
Parent bin: Cell cycle organisation > mitosis and meiosis > meiotic recombination
Child terms with annotated genes: Cell cycle organisation > mitosis and meiosis > meiotic recombination > DNA strand exchange > DMC1-recruitment protein (BRCA2) (1); Cell cycle organisation > mitosis and meiosis > meiotic recombination > DNA strand exchange > RAD51c-XRCC3 accessory DSB repair heterodimer (3); Cell cycle organisation > mitosis and meiosis > meiotic recombination > DNA strand exchange > RPA presynaptic filament assembly factor complex (9); Cell cycle organisation > mitosis and meiosis > meiotic recombination > DNA strand exchange > HOP2-MND1 presynaptic filament stabilization complex (2)

Cell cycle organisation > mitosis and meiosis > meiotic recombination > DNA strand exchange > DMC1-recruitment protein (BRCA2) (1):
Peaxi162Scf00744g00354

Cell cycle organisation > mitosis and meiosis > meiotic recombination > DNA strand exchange > RAD51c-XRCC3 accessory DSB repair heterodimer (3):
Peaxi162Scf00113g00112, Peaxi162Scf00276g00065, Peaxi162Scf00959g00125

Cell cycle organisation > mitosis and meiosis > meiotic recombination > DNA strand exchange > RPA presynaptic filament assembly factor complex (9):
Peaxi162Scf00724g00059, Peaxi162Scf00153g00093, Peaxi162Scf00211g00232, Peaxi162Scf00201g00330, Peaxi162Scf00153g00101, Peaxi162Scf00231g00728, Peaxi162Scf00404g00216, Peaxi162Scf00083g01924, Peaxi162Scf00408g00837

Cell cycle organisation > mitosis and meiosis > meiotic recombination > DNA strand exchange > HOP2-MND1 presynaptic filament stabilization complex (2):
Peaxi162Scf00382g00128, Peaxi162Scf00498g00029
